Protoheme biosynthesis in Salipiger profundus

Class: Porphyrin-containing compound metabolism. Proteins placed by automatic annotation (unreviewed entries).

Sub-pathway: protoheme from protoporphyrin-IX
Step 1 of 1: protoporphyrin ferrochelatase (EC 4.98.1.1); coproporphyrin ferrochelatase (EC 4.99.1.9). Genes: hemH (Ga0080559_TMP1934, A0A1U7D3T4)
  heme b + 2 H(+) = protoporphyrin IX + Fe(2+) [RHEA:22584]
  Fe-coproporphyrin III + 2 H(+) = coproporphyrin III + Fe(2+) [RHEA:49572]
